A KEGG organism pathway
Organism: Pseudoliparis swirei (Mariana hadal snailfish) (Eukaryotes > Animals > Fishes > other Teleostei)
Projected from a reference pathway through KEGG orthologs, so not all of it need apply to this organism.

[Interactions and regulation (reference wiring, genes placed by orthology)]
  rspo1/rspo2/rspo3 is linked to lgr4/lgr6/130200863 [LGR5] (relation type not given).
  rspo1/rspo2/rspo3 inhibits 130213392 [RNF43] and znrf3.
  znrf3 inhibits fzd2 group (fzd2, fzd3a, fzd4, fzd5, fzd8a, fzd1, fzd10, fzd9b, 130193185 [FZD3], 130197907 [FZD5_8], 130212645 [FZD6], 130207579 [FZD1_7]).
  fzd2 group acts indirectly on dvl1a/dvl2/130198133 [DVL].
  dvl1a/dvl2/130198133 [DVL] inhibits gsk3ba.
  dvl1a/dvl2/130198133 [DVL] binds csnk2a2a group (csnk2a2a, csnk2a4, csnk2b, 130212902 [CSNK2A], 130188027 [CSNK2B]).
  gsk3ba binds gbp.
  gsk3ba inhibits ctnnb1/130194358 [CTNNB1] by phosphorylation.
  gbp binds dvl1a/dvl2/130198133 [DVL].
  ctnnb1/130194358 [CTNNB1] activates tcf7 group (tcf7, tcf7l1b, tcf7l1a, tcf7l2, lef1).
  tcf7 group induces expression of myca, jun/130197944 [JUN], ccnd1 group (ccnd1, ccndx, ccnd2a, ccnd3, 130194907 [CCND1], 130200639 [CCND2]) and ppardb.
  130213392 [RNF43] inhibits fzd2 group.
  130199094 [PORCN]/130199482 [PORCN] activates wnt2 group (wnt2, wnt3a, wnt3, wnt4, wnt4b, wnt5a, wnt5b, wnt6b, wnt7bb, wnt7ab, wnt7ba, wnt7aa, wnt8b, wnt9b, wnt9a, wnt10b, wnt10a, wnt11, wnt16, wnt1, 130199368 [WNT2], 130208911 [WNT2], 130210086 [WNT8], 130210110 [WNT8]).
  wnt2 group activates fzd2 group and lrp5/lrp6.
  lrp5/lrp6 binds fzd2 group.
  dand5 inhibits wnt2 group.
  notum1a/notum1b/notum2 inhibits wnt2 group.
  serpinf1 inhibits lrp5/lrp6.
  sfrp1a group (sfrp1a, sfrp2, sfrp2l, frzb, sfrp5) inhibits wnt2 group and fzd2 group.
  cxxc4 inhibits dvl1a/dvl2/130198133 [DVL].
  prkacaa group (prkacaa, prkacba, prkacbb, 130190218 [PKA]) binds psen1.
  prkacaa group inhibits gsk3ba.
  prkacaa group phosphorylates ctnnb1/130194358 [CTNNB1].
  psen1 activates ctnnb1/130194358 [CTNNB1].
  csnk1a1 binds axin1 group (axin1, axin2, 130190359 [AXIN1], 130190427 [AXIN2]) and ctnnb1/130194358 [CTNNB1].
  axin1 group binds csnk1e, dvl1a/dvl2/130198133 [DVL], gsk3ba, apc2/apc and ctnnb1/130194358 [CTNNB1].
  apc2/apc binds ctnnb1/130194358 [CTNNB1] and dvl1a/dvl2/130198133 [DVL].
  130207005 [LZTS2] inhibits ctnnb1/130194358 [CTNNB1].
  map3k7/130202308 [MAP3K7] phosphorylates nlk1/nlk2.
  nlk1/nlk2 inhibits tcf7 group by phosphorylation.
  sirt1 inhibits ctnnb1/130194358 [CTNNB1].
  chd8 inhibits ctnnb1/130194358 [CTNNB1].
  ruvbl1 binds tcf7 group and ctnnb1/130194358 [CTNNB1].
  smad4a/smad10a/130196919 [SMAD4] activates tcf7 group.
  crebbpb group (crebbpb, ep300b, crebbpa, 130203276 [EP300]) binds tcf7 group.
  dkk2 group (dkk2, 130197173 [DKK1_2_4], 130206966 [DKK1_2_4], 130212253 [DKK1_2_4]) inhibits lrp5/lrp6.
  sost inhibits lrp5/lrp6.
  bambia activates lrp5/lrp6 and fzd2 group by binding.
  bambia activates dvl1a/dvl2/130198133 [DVL].
  130197787 [APCDD1]/130209056 [APCDD1] inhibits wnt2 group and lrp5/lrp6.
  nkd2b/130195535 [NKD] activates dvl1a/dvl2/130198133 [DVL].
  nkd2b/130195535 [NKD] inhibits dvl1a/dvl2/130198133 [DVL].
  dvl1a/dvl2/130198133 [DVL] acts indirectly on rac1b group (rac1b, rac2, rac3b, 130203598 [RAC1]).
  dvl1a/dvl2/130198133 [DVL] binds vangl1 group (vangl1, 130190958 [VANGL], 130204288 [VANGL], 130211573 [VANGL]) and prickle3 group (prickle3, prickle2b, 130195039 [PRICKLE], 130199890 [PRICKLE], 130200839 [PRICKLE]).
  prickle3 group binds vangl1 group.
  rac1b group activates mapk8b group (mapk8b, mapk10, mapk8a, mapk9).
  senp2 inhibits dvl1a/dvl2/130198133 [DVL].
  tp53 acts indirectly on siah1.
  siah1 binds cacybp and ctnnb1/130194358 [CTNNB1].
  cacybp binds skp1.
  skp1 binds tbl1x/130194435 [TBL1]/130197734 [TBL1].
  tbl1x/130194435 [TBL1]/130197734 [TBL1] binds apc2/apc.
  tbl1x/130194435 [TBL1]/130197734 [TBL1] ubiquitinates ctnnb1/130194358 [CTNNB1].
  apc2/apc binds skp1.
  fbxw11a ubiquitinates ctnnb1/130194358 [CTNNB1].
  fbxw11a binds skp1.
  skp1 binds 130205957 [CUL1].
  130205957 [CUL1] binds rbx1.
  ctnnbip1 inhibits ctnnb1/130194358 [CTNNB1].
  sox17 inhibits tcf7 group.
  ctbp1 group (ctbp1, 130203137 [CTBP], 130207020 [CTBP], 130209414 [CTBP]) inhibits tcf7 group.
  tle3b group (tle3b, tle3a, 130196222 [GRO], 130196420 [GRO]) inhibits tcf7 group.
  ctnnd2a/130198496 [CTNND2] inhibits tcf7 group.
  rhoab group (rhoab, rhoca, 130199147 [RHOA], 130199381 [RHOA], 130199386 [RHOA], 130208155 [RHOA]) acts indirectly on mapk8b group.
  rhoab group dissociates from daam2/130202465 [DAAM]/130202546 [DAAM].
  rhoab group activates rock2a/130202379 [ROCK2].
  daam2/130202465 [DAAM]/130202546 [DAAM] binds dvl1a/dvl2/130198133 [DVL].
  wnt11 activates fzd2 group.
  fzd2 group binds gpc4, ror1/ror2 and ryk.
  invs binds dvl1a/dvl2/130198133 [DVL].
  wnt5a/wnt5b activates fzd2 group.
  fzd2 group acts indirectly on plcb2 group (plcb2, plcb1l, plcb3, 130202601 [PLCB], 130207272 [PLCB]).
  plcb2 group is linked to camk2d2 group (camk2d2, camk2b1, camk2b2, camk2g2, camk2d1, 130203157 [CAMK2], 130210158 [CAMK2]), ppp3ca group (ppp3ca, ppp3cca, ppp3ccb, ppp3cb, ppp3r1b, 130211606 [PPP3C], 130207317 [PPP3R]) and prkcab group (prkcab, prkcg, 130189644 [PRKCA], 130188608 [PRKCB], 130190241 [PRKCB]) via Calcium cation.
  ppp3ca group dephosphorylates nfatc2a group (nfatc2a, nfatc3a, nfatc4, 130193810 [NFATC1], 130213187 [NFATC1], 130208668 [NFATC2], 130195263 [NFATC3]).

[Genes]
  gbp (130187979): glycogen synthase kinase binding protein [K03096]
  130188027: casein kinase II subunit beta-like isoform X1 [K03115]
  fzd2 (130188244): frizzled-2 [K02235]
  rac1b (130188305): ras-related C3 botulinum toxin substrate 1b [K04392]
  prkacaa (130188307): protein kinase, cAMP-dependent, catalytic, alpha, genome duplicate a isoform X1 [K04345; EC 2.7.11.11]
  axin1 (130188474): axin-1 [K02157]
  130188608: protein kinase C beta type-like isoform X1 [K19662; EC 2.7.11.13]
  nlk1 (130188659): nemo-like kinase, type 1 [K04468; EC 2.7.11.24]
  crebbpb (130188720): CREB binding protein b isoform X1 [K04498; EC 2.3.1.48]
  notum1a (130188812): palmitoleoyl-protein carboxylesterase notum1a [K19882; EC 3.1.1.98]
  csnk1e (130188875): casein kinase I [K08960; EC 2.7.11.1]
  wnt9b (130188916): LOW QUALITY PROTEIN: protein Wnt-9b [K01064]
  prkcab (130188951): protein kinase C alpha type isoform X1 [K02677; EC 2.7.11.13]
  rbx1 (130189005): E3 ubiquitin-protein ligase RBX1 [K03868; EC 2.3.2.32]
  ccndx (130189054): cyclin Dx [K10151]
  axin2 (130189122): axin-2 isoform X1 [K04385]
  ep300b (130189219): histone acetyltransferase p300 isoform X1 [K04498; EC 2.3.1.48]
  crebbpa (130189470): CREB-binding protein isoform X1 [K04498; EC 2.3.1.48]
  130189644: protein kinase C alpha type-like [K02677; EC 2.7.11.13]
  ppp3r1b (130189916): calcineurin subunit B type 1b [K06268]
  rac2 (130189990): ras-related C3 botulinum toxin substrate 2 isoform X1 [K07860]
  camk2d2 (130190133): calcium/calmodulin-dependent protein kinase type II delta 2 chain isoform X1 [K04515; EC 2.7.11.17]
  sfrp2 (130190154): secreted frizzled-related protein 2 [K02176]
  notum1b (130190175): inactive palmitoleoyl-protein carboxylesterase notum1b [K19882; EC 3.1.1.98]
  dkk2 (130190210): dickkopf-related protein 2 [K02165]
  130190218: cAMP-dependent protein kinase catalytic subunit alpha-like [K04345; EC 2.7.11.11]
  130190241: protein kinase C beta type isoform X1 [K19662; EC 2.7.11.13]
  130190359: axin 1 [K02157]
  cxxc4 (130190406): CXXC-type zinc finger protein 4 [K03344]
  lef1 (130190413): lymphoid enhancer-binding factor 1 isoform X1 [K04492]
  130190427: axin 2 [K04385]
  dand5 (130190540): DAN domain family member 5 [K01645]
  notum2 (130190660): LOW QUALITY PROTEIN: carboxylesterase notum2 [K19882; EC 3.1.1.98]
  130190958: vang-like [K04510]
  serpinf1 (130191198): pigment epithelium-derived factor [K19614]
  ppp3ca (130191892): serine/threonine-protein phosphatase 2B catalytic subunit alpha isoform isoform X1 [K04348; EC 3.1.3.16]
  nfatc3a (130192239): nuclear factor of activated T-cells, cytoplasmic 3 isoform X1 [K17333]
  csnk2b (130192243): casein kinase II subunit beta [K03115]
  ccnd1 (130192280): G1/S-specific cyclin-D1 isoform X1 [K04503]
  lgr4 (130192365): leucine-rich repeat-containing G-protein coupled receptor 4 isoform X1 [K04309]
  csnk2a2a (130193035): casein kinase 2, alpha prime polypeptide a [K03097; EC 2.7.11.1]
  130193185: frizzled-3-like isoform X1 [K02329]
  tle3b (130193266): transducin-like enhancer protein 3-B isoform X1 [K04497]
  130193273: mothers against decapentaplegic homolog 3 [K23605]
  prkacba (130193455): protein kinase, cAMP-dependent, catalytic, beta a isoform X1 [K04345; EC 2.7.11.11]
  130193810: nuclear factor of activated T-cells, cytoplasmic 1-like isoform X1 [K04446]
  ryk (130193826): tyrosine-protein kinase RYK [K05128; EC 2.7.10.1]
  apc2 (130193827): adenomatous polyposis coli protein 2 [K02085]
  ror1 (130194262): inactive tyrosine-protein kinase transmembrane receptor ROR1 isoform X1 [K05122; EC 2.7.10.1]
  130194358: catenin beta 1 [K02105]
  130194435: transducin (beta)-like 1 [K04508]
  jun (130194485): transcription factor AP-1 [K04448]
  wnt2 (130194637): protein Wnt-2 isoform X1 [K00182]
  lrp5 (130194667): low-density lipoprotein receptor-related protein 5 isoform X1 [K03068]
  130194907: G1/S-specific cyclin-D1 [K04503]
  tle3a (130195012): transducin-like enhancer protein 3-A [K04497]
  130195039: prickle [K04511]
  smad3b (130195103): mothers against decapentaplegic homolog 3b [K23605]
  wnt7bb (130195162): protein Wnt-7b [K00572]
  ccnd2a (130195190): G1/S-specific cyclin-D2a [K10151]
  130195263: nuclear factor of activated T-cells, cytoplasmic 3-like isoform X1 [K17333]
  siah1 (130195508): E3 ubiquitin-protein ligase Siah1 isoform X1 [K04506; EC 2.3.2.27]
  130195535: naked cuticle [K03213]
  130196222: transducin-like enhancer protein 4 [K04497]
  sfrp1a (130196355): secreted frizzled-related protein 1a [K02166]
  130196420: transducin-like enhancer protein 1 isoform X1 [K04497]
  fzd10 (130196503): frizzled-10 [K02842]
  znrf3 (130196617): E3 ubiquitin-protein ligase znrf3 isoform X1 [K16273; EC 2.3.2.27]
  ppp3cca (130196700): LOW QUALITY PROTEIN: protein phosphatase 3, catalytic subunit, gamma isozyme, a [K04348; EC 3.1.3.16]
  130196919: mothers against decapentaplegic homolog 4 [K04501]
  tcf7l1b (130197066): transcription factor 7-like 1-B isoform X1 [K04490]
  130197173: dickkopf 1/2/4 [K02165]
  camk2b1 (130197335): calcium/calmodulin-dependent protein kinase (CaM kinase) II beta 1 isoform X1 [K04515; EC 2.7.11.17]
  130197734: transducin (beta)-like 1 [K04508]
  nfatc4 (130197739): nuclear factor of activated T-cells, cytoplasmic 4 [K17334]
  130197787: protein APCDD1 [K25812]
  chd8 (130197836): chromodomain-helicase-DNA-binding protein 8 isoform X1 [K04494; EC 5.6.2.-]
  130197907: frizzled-8-like [K02375]
  cacybp (130197931): calcyclin-binding protein [K04507]
  130197944: transcription factor Jun-like [K04448]
  wnt3a (130198028): LOW QUALITY PROTEIN: protein Wnt-3a [K00312]
  130198133: segment polarity protein dishevelled [K02353]
  prkacbb (130198180): LOW QUALITY PROTEIN: protein kinase, cAMP-dependent, catalytic, beta b [K04345; EC 2.7.11.11]
  wnt9a (130198185): protein Wnt-9a [K01064]
  130198496: catenin delta-2 [K23491]
  130199094: protein-serine O-palmitoleoyltransferase porcupine-like [K00181; EC 2.3.1.250]
  130199147: rho-related GTP-binding protein RhoA-C-like [K04513]
  ppardb (130199157): peroxisome proliferator-activated receptor delta b isoform X1 [K04504]
  rhoab (130199269): rho-related GTP-binding protein RhoA-B [K04513]
  prickle3 (130199324): prickle-like protein 2 [K04511]
  lgr6 (130199356): leucine-rich repeat-containing G-protein coupled receptor 6 isoform X1 [K08399]
  130199368: wingless-type MMTV integration site family, member 2 [K00182]
  130199381: rho-related GTP-binding protein RhoA-C-like [K04513]
  130199386: rho-related GTP-binding protein RhoA-D [K04513]
  dvl1a (130199457): segment polarity protein dishevelled homolog DVL-1 isoform X1 [K02353]
  130199482: protein-serine O-palmitoleoyltransferase porcupine-like isoform X1 [K00181; EC 2.3.1.250]
  wnt10b (130199684): protein Wnt-10b [K01357]
  wnt1 (130199685): protein Wnt-1 [K03209]
  wnt5a (130199750): protein Wnt-5a [K00444]
  nfatc2a (130199799): nuclear factor of activated T-cells, cytoplasmic 2 isoform X1 [K17332]
  130199890: prickle [K04511]
  ctnnbip1 (130199915): beta-catenin-interacting protein 1 isoform X1 [K04493]
  wnt7ab (130200015): wingless-type MMTV integration site family, member 7 [K00572]
  wnt5b (130200592): protein Wnt-5b isoform X1 [K00444]
  130200639: G1/S-specific cyclin-D2 [K10151]
  gsk3ba (130200655): glycogen synthase kinase-3 beta isoform X1 [K03083; EC 2.7.11.26]
  wnt16 (130200750): protein Wnt-16 [K01558]
  130200839: prickle [K04511]
  wnt7ba (130200852): protein Wnt-7b isoform X1 [K00572]
  lrp6 (130200857): LOW QUALITY PROTEIN: low-density lipoprotein receptor-related protein 6 [K03068]
  130200863: leucine-rich repeat-containing G-protein coupled receptor 5-like [K04308]
  ccn4a (130201044): cellular communication network factor 4a [K22471]
  daam2 (130201085): disheveled-associated activator of morphogenesis 2 isoform X1 [K04512]
  ccdc88c (130201223): protein Daple isoform X1 [K25811]
  plcb2 (130201430): 1-phosphatidylinositol 4,5-bisphosphate phosphodiesterase beta-2 [K05858; EC 3.1.4.11]
  psen1 (130201518): presenilin-1 [K04505; EC 3.4.23.-]
  senp2 (130201861): sentrin-specific protease 2 isoform X1 [K03345; EC 3.4.22.68]
  rock2a (130201873): rho-associated protein kinase 2 isoform X1 [K17388; EC 2.7.11.39]
  130202308: mitogen-activated protein kinase kinase kinase 7-like [K04427; EC 2.7.11.25]
  130202379: rho-associated protein kinase 2-like isoform X1 [K17388; EC 2.7.11.39]
  frzb (130202388): secreted frizzled-related protein 3 isoform X1 [K25481]
  map3k7 (130202411): mitogen-activated protein kinase kinase kinase 7 isoform X1 [K04427; EC 2.7.11.25]
  130202465: disheveled-associated activator of morphogenesis 1-like isoform X1 [K04512]
  130202546: disheveled-associated activator of morphogenesis 1-like [K04512]
  130202601: 1-phosphatidylinositol 4,5-bisphosphate phosphodiesterase beta-4-like isoform X1 [K05858; EC 3.1.4.11]
  plcb1l (130202605): 1-phosphatidylinositol 4,5-bisphosphate phosphodiesterase beta-1 [K05858; EC 3.1.4.11]
  tbl1x (130202748): F-box-like/WD repeat-containing protein TBL1X [K04508]
  rspo3 (130202845): R-spondin-3 [K23098]
  fzd5 (130202863): frizzled-5 [K02375]
  fzd3a (130203081): frizzled-3a isoform X1 [K02329]
  130203137: uncharacterized protein LOC130203137 isoform X1 [K04496; EC 1.1.1.428]
  130203157: calcium/calmodulin-dependent protein kinase type II subunit gamma-like isoform X1 [K04515; EC 2.7.11.17]
  tcf7l2 (130203272): transcription factor 7-like 2 isoform X1 [K04491]
  130203276: histone acetyltransferase p300-like [K04498; EC 2.3.1.48]
  wnt10a (130203292): protein Wnt-10a [K01357]
  mapk8b (130203361): mitogen-activated protein kinase 8 [K04440; EC 2.7.11.24]
  rac3b (130203394): ras-related C3 botulinum toxin substrate 3b [K07861]
  wnt3 (130203563): proto-oncogene Wnt-3 [K00312]
  130203598: ras-related C3 botulinum toxin substrate 1-like [K04392]
  sost (130203622): sclerostin [K16834]
  cby1 (130203659): protein chibby homolog 1 isoform X1 [K23402]
  130204288: vang-like [K04510]
  vangl1 (130204746): vang-like protein 1 [K04510]
  smad4a (130204974): mothers against decapentaplegic homolog 4a isoform X1 [K04501]
  camk2b2 (130205156): calcium/calmodulin-dependent protein kinase type II subunit beta [K04515; EC 2.7.11.17]
  mapk10 (130205358): mitogen-activated protein kinase 10 isoform X1 [K04440; EC 2.7.11.24]
  ror2 (130205398): tyrosine-protein kinase transmembrane receptor ROR2 [K05123; EC 2.7.10.1]
  ppp3ccb (130205441): protein phosphatase 3, catalytic subunit, gamma isozyme, b [K04348; EC 3.1.3.16]
  apc (130205525): adenomatous polyposis coli protein [K02085]
  tcf7l1a (130205718): transcription factor 7-like 1-A [K04490]
  fzd8a (130205890): frizzled-8a [K02375]
  130205957: cullin-1 [K03347]
  ctnnd2a (130205981): catenin delta-2 isoform X1 [K23491]
  bambia (130206120): BMP and activin membrane-bound inhibitor (Xenopus laevis) homolog a [K10162]
  sox17 (130206142): transcription factor SOX-17 [K04495]
  fzd1 (130206439): frizzled-1 [K02432]
  myca (130206496): transcriptional regulator Myc-A [K04377]
  camk2g2 (130206769): calcium/calmodulin-dependent protein kinase type II subunit gamma isoform X1 [K04515; EC 2.7.11.17]
  mapk8a (130206778): mitogen-activated protein kinase 8 isoform X1 [K04440; EC 2.7.11.24]
  sirt1 (130206930): NAD-dependent protein deacetylase sirtuin-1 [K11411; EC 2.3.1.286]
  130206966: dickkopf 1/2/4 [K02165]
  130207005: leucine zipper putative tumor suppressor 2 [K26471]
  130207020: ataxin-2 homolog isoform X1 [K04496; EC 1.1.1.428]
  wnt8b (130207171): protein Wnt-8b [K00714]
  130207272: LOW QUALITY PROTEIN: 1-phosphatidylinositol 4,5-bisphosphate phosphodiesterase beta-1-like [K05858; EC 3.1.4.11]
  130207317: serine/threonine-protein phosphatase 2B regulatory subunit [K06268]
  sfrp5 (130207526): secreted frizzled-related protein 5 [K02222]
  130207579: frizzled-7-A-like [K02432]
  wnt6b (130207725): protein Wnt-6 [K00445]
  rhoca (130207902): ras homolog family member Ca [K04513]
  ruvbl1 (130207997): ruvB-like 1 [K04499; EC 5.6.2.4]
  csnk2a4 (130208098): casein kinase II subunit alpha [K03097; EC 2.7.11.1]
  ccnd3 (130208146): G1/S-specific cyclin-D3 [K10152]
  130208155: rho-related GTP-binding protein RhoA-B [K04513]
  prickle2b (130208349): prickle-like protein 2b [K04511]
  wnt7aa (130208406): wingless-type MMTV integration site family, member 7Aa [K00572]
  130208668: nuclear factor of activated T-cells, cytoplasmic 2-like [K17332]
  wnt4 (130208880): protein Wnt-4a [K00408]
  130208911: wingless-type MMTV integration site family, member 2 [K00182]
  130209056: protein APCDD1 [K25812]
  smad10a (130209106): mothers against decapentaplegic homolog 4 isoform X1 [K04501]
  csnk1a1 (130209393): casein kinase I isoform X1 [K08957; EC 2.7.11.1]
  130209414: C-terminal-binding protein 1 isoform X1 [K04496; EC 1.1.1.428]
  mapk9 (130209426): mitogen-activated protein kinase 9 [K04440; EC 2.7.11.24]
  gpc4 (130209531): glypican-4 [K08110]
  fbxw11a (130209561): F-box and WD repeat domain-containing 11-A isoform X1 [K03362]
  ctbp1 (130209686): C-terminal-binding protein 1 isoform X1 [K04496; EC 1.1.1.428]
  ppp3cb (130209822): serine/threonine-protein phosphatase 2B catalytic subunit beta isoform isoform X1 [K04348; EC 3.1.3.16]
  130210086: wingless-type MMTV integration site family, member 8 [K00714]
  130210110: wingless-type MMTV integration site family, member 8 [K00714]
  130210158: calcium/calmodulin-dependent protein kinase type II subunit alpha-like [K04515; EC 2.7.11.17]
  nlk2 (130210504): serine/threonine-protein kinase NLK [K04468; EC 2.7.11.24]
  fzd9b (130210566): frizzled-9b [K02842]
  tcf7 (130211081): transcription factor 7 isoform X1 [K02620]
  fzd4 (130211097): frizzled-4 [K02354]
  skp1 (130211296): S-phase kinase-associated protein 1 [K03094]
  sfrp2l (130211378): secreted frizzled-related protein 2-like [K02176]
  130211573: vang-like [K04510]
  130211606: protein phosphatase 3 catalytic subunit alpha isoform X1 [K04348; EC 3.1.3.16]
  plcb3 (130211644): 1-phosphatidylinositol 4,5-bisphosphate phosphodiesterase beta-3 isoform X1 [K05858; EC 3.1.4.11]
  dvl2 (130211774): segment polarity protein dishevelled homolog DVL-2 [K02353]
  tp53 (130211870): cellular tumor antigen p53 isoform X1 [K04451]
  camk2d1 (130211907): calcium/calmodulin-dependent protein kinase type II delta 1 chain isoform X1 [K04515; EC 2.7.11.17]
  wnt11 (130212080): protein Wnt-11 [K01384]
  130212253: dickkopf 1/2/4 [K02165]
  130212645: frizzled-6-like [K02376]
  invs (130212793): inversin [K19626]
  nkd2b (130212862): protein naked cuticle homolog 2-like [K03213]
  130212902: casein kinase II subunit alpha isoform X1 [K03097; EC 2.7.11.1]
  rspo2 (130212979): R-spondin-2 [K23097]
  prkcg (130213123): protein kinase C gamma type isoform X1 [K19663; EC 2.7.11.13]
  130213187: nuclear factor of activated T-cells, cytoplasmic 1-like [K04446]
  ctnnb1 (130213386): catenin beta-1 [K02105]
  130213392: E3 ubiquitin-protein ligase RNF43 [K15694; EC 2.3.2.27]
  rspo1 (130213393): R-spondin-1 isoform X1 [K19471]
  wnt4b (130213472): wingless-type MMTV integration site family, member 4b [K00408]

[Compounds on the reference map, across all species]
Calcium cation

The pathway described above: Wnt signaling pathway - Pseudoliparis swirei (Mariana hadal snailfish)
KEGG pathway pswi04310
Class: Environmental Information Processing > Signal transduction

Wnt proteins are secreted morphogens that are required for basic developmental processes, such as cell-fate specification, progenitor-cell proliferation and the control of asymmetric cell division, in many different species and organs. There are at least three different Wnt pathways: the canonical pathway, the planar cell polarity (PCP) pathway and the Wnt/Ca2+ pathway. In the canonical Wnt pathway, the major effect of Wnt ligand binding to its receptor is the stabilization of cytoplasmic beta-catenin through inhibition of the bea-catenin degradation complex. Beta-catenin is then free to enter the nucleus and activate Wnt-regulated genes through its interaction with TCF (T-cell factor) family transcription factors and concomitant recruitment of coactivators. Planar cell polarity (PCP) signaling leads to the activation of the small GTPases RHOA (RAS homologue gene-family member A) and RAC1, which activate the stress kinase JNK (Jun N-terminal kinase) and ROCK (RHO-associated coiled-coil-containing protein kinase 1) and leads to remodelling of the cytoskeleton and changes in cell adhesion and motility. WNT-Ca2+ signalling is mediated through G proteins and phospholipases and leads to transient increases in cytoplasmic free calcium that subsequently activate the kinase PKC (protein kinase C) and CAMKII (calcium calmodulin mediated kinase II) and the phosphatase calcineurin.

[Related pathways]
  MAPK signaling pathway; Cell cycle; p53 signaling pathway; Ubiquitin mediated proteolysis; TGF-beta signaling pathway; Focal adhesion; Adherens junction
